# RTN3
Organism: Bos taurus
Protein name: Reticulon-3

Receptors in cell-cell communication lists:
RTN4R: listed by ConnectomeDB2025; inferred from the human pair; PMID 17189258